Pathway: Galactose metabolism - Heliorestis convoluta
KEGG pathway hcv00052
Organism: Heliorestis convoluta (Prokaryotes > Bacteria > Clostridia > Heliorestis)
Genes are placed on KEGG's reference pathway by orthology. The organism may not use every step.
Class: Metabolism > Carbohydrate metabolism

Reactions:
  UDP-alpha-D-galactose <=> UDP-glucose. UDP-glucose <=> UDP-alpha-D-galactose (R00291, EC 5.1.3.2). Catalysed by UDP-glucose 4-epimerase: galE (FTV88_0462), FTV88_1043.
  D-Tagatose <=> D-Tagatose 6-phosphate. ATP + D-Tagatose <=> ADP + D-Tagatose 6-phosphate (R02927, EC 2.7.1.101). Catalysed by tagatose kinase: FTV88_0056.
  D-Tagatose 6-phosphate <=> D-Tagatose 1,6-bisphosphate. D-Tagatose 6-phosphate + ATP <=> D-Tagatose 1,6-bisphosphate + ADP (R03236, EC 2.7.1.11, 2.7.1.144). Catalysed by 6-phosphofructokinase 1: FTV88_0485; tagatose 6-phosphate kinase: FTV88_0058; ATP-dependent phosphofructokinase / diphosphate-dependent phosphofructokinase: FTV88_0970.
  D-Tagatose 1,6-bisphosphate <=> Glycerone phosphate + D-Glyceraldehyde 3-phosphate (R01069, EC 4.1.2.40). Catalysed by tagatose 1,6-diphosphate aldolase GatY/KbaY: FTV88_0057.
  D-Tagatose 6-phosphate <=> D-Tagatose 1,6-bisphosphate. CTP + D-Tagatose 6-phosphate <=> CDP + D-Tagatose 1,6-bisphosphate (R03237, EC 2.7.1.11). Catalysed by 6-phosphofructokinase 1: FTV88_0485.
  D-Tagatose 6-phosphate <=> D-Tagatose 1,6-bisphosphate. UTP + D-Tagatose 6-phosphate <=> UDP + D-Tagatose 1,6-bisphosphate (R03238, EC 2.7.1.11). Catalysed by 6-phosphofructokinase 1: FTV88_0485.
  D-Tagatose 6-phosphate <=> D-Tagatose 1,6-bisphosphate. ITP + D-Tagatose 6-phosphate <=> IDP + D-Tagatose 1,6-bisphosphate (R03239, EC 2.7.1.11). Catalysed by 6-phosphofructokinase 1: FTV88_0485.
  alpha-D-Glucose <=> alpha-D-Glucose 6-phosphate. ATP + alpha-D-Glucose <=> ADP + alpha-D-Glucose 6-phosphate (R01786, EC 2.7.1.2). Catalysed by glucokinase: FTV88_0034.
  D-Glucose 1-phosphate <=> UDP-glucose. UTP + D-Glucose 1-phosphate <=> Diphosphate + UDP-glucose (R00289, EC 2.7.7.9). Catalysed by UTP--glucose-1-phosphate uridylyltransferase: galU (FTV88_1024).
